Organism: Chryseobacterium taklimakanense. Proteins placed by automatic annotation (unreviewed entries).

Sub-pathway: AMP from ADP
Step 1 of 1: adenylate kinase (EC 2.7.4.3). Genes: adk (SAMEA4412677_02552, A0A239XY07)
  AMP + ATP = 2 ADP [RHEA:12973]

Sub-pathway: AMP from adenine
Step 1 of 1: adenine phosphoribosyltransferase (EC 2.4.2.7). Genes: apt (SAMEA4412677_01505, A0A239XFT1)
  AMP + diphosphate = 5-phospho-alpha-D-ribose 1-diphosphate + adenine [RHEA:16609]

Pathway: AMP biosynthesis via salvage pathway (purine metabolism) in Chryseobacterium taklimakanense.
